Vitamins and Cofactor Biosynthesis in Dactylococcopsis salina PCC 8305
Subsystem of EMBL GEMs Dactylococcopsis salina PCC 8305, a genome-scale metabolic model of Dactylococcopsis salina PCC 8305. It holds 6 reactions and 4 genes.
The model file names no subsystems; reactions are grouped by the subsystem or pathway that their identifiers have in BiGG, VMH, KEGG or MetaCyc, so a group may be only a fragment of its pathway.

reaction | equation | compartment | EC | gene rule | PMID
Oxygen Independent coproporphyrinogen-III oxidase | 2 S-Adenosyl-L-methionine + Coproporphyrinogen III + 2 NADPH + 2 Ferredoxin (oxidized form 4:2) -> 2 CO2 + 2 5'-Deoxyadenosine + 2 H+ + 2 L-Methionine + 2 NADP+ + Protoporphyrinogen IX + 2 Ferredoxin (reduced form 4:2) | cytosol | - | WP_015229574.1 | -
Hydroxymethylpyrimidine kinase (CTP) | 4-Amino-5-hydroxymethyl-2-methylpyrimidine + CTP -> 4-Amino-2-methyl-5-phosphomethylpyrimidine + CDP + H+ | cytosol | - | WP_015229559.1 | -
Hydroxymethylpyrimidine kinase (UTP) | 4-Amino-5-hydroxymethyl-2-methylpyrimidine + UTP -> 4-Amino-2-methyl-5-phosphomethylpyrimidine + H+ + UDP | cytosol | - | WP_015229559.1 | -
Hydroxymethylpyrimidine kinase (GTP) | 4-Amino-5-hydroxymethyl-2-methylpyrimidine + GTP -> 4-Amino-2-methyl-5-phosphomethylpyrimidine + GDP + H+ | cytosol | - | WP_015229559.1 | -
5,10-methylenetetrahydrofolate reductase (FADH2) | FADH2 + H+ + 5,10-Methylenetetrahydrofolate -> 5-Methyltetrahydrofolate + FAD | cytosol | 1.7.99.5 | WP_015230364.1 | -
Phosphopantothenate-cysteine ligase | D-4'-Phosphopantothenate + CTP + L-Cysteine -> N-((R)-4-Phosphopantothenoyl)-L-cysteine + CDP + H+ + Phosphate | cytosol | 6.3.2.5 | WP_015228742.1 | -